Pathway: Chloroalkane and chloroalkene degradation - Pandoraea norimbergensis
KEGG pathway pnr00625
Organism: Pandoraea norimbergensis (Prokaryotes > Bacteria > Betaproteobacteria > Pandoraea)
The steps and any description are KEGG's general ones. This genome's genes are matched to them by orthology.
Class: Metabolism > Xenobiotics biodegradation and metabolism

## Reactions
- Chloroacetaldehyde => Chloroacetic acid. Chloroacetaldehyde + NAD+ + H2O <=> Chloroacetic acid + NADH + H+ (R05286, EC 1.2.1.3). Catalysed by aldehyde dehydrogenase (NAD+): AT302_21935, AT302_01220, AT302_00475, AT302_14985.
- Chloroacetic acid => Glycolate. Chloroacetic acid + H2O <=> Glycolate + Hydrochloric acid (R05287, EC 3.8.1.2). Catalysed by 2-haloacid dehalogenase: AT302_11770, AT302_22470.
- trans-3-Chloro-2-propene-1-ol => trans-3-Chloroallyl aldehyde. trans-3-Chloro-2-propene-1-ol + NAD+ <=> trans-3-Chloroallyl aldehyde + NADH + H+ (R05233, EC 1.1.1.1). Catalysed by S-(hydroxymethyl)glutathione dehydrogenase / alcohol dehydrogenase: AT302_04050; alcohol dehydrogenase: AT302_05870.
- trans-3-Chloroallyl aldehyde => trans-3-Chloroacrylic acid. trans-3-Chloroallyl aldehyde + H2O <=> trans-3-Chloroacrylic acid + 2 H+ (R05237, EC 1.2.1.3). Catalysed by aldehyde dehydrogenase (NAD+): AT302_21935, AT302_01220, AT302_00475, AT302_14985.
- cis-3-Chloro-2-propene-1-ol => cis-3-Chloroallyl aldehyde. cis-3-Chloro-2-propene-1-ol + NAD+ <=> cis-3-Chloroallyl aldehyde + NADH + H+ (R05234, EC 1.1.1.1). Catalysed by S-(hydroxymethyl)glutathione dehydrogenase / alcohol dehydrogenase: AT302_04050; alcohol dehydrogenase: AT302_05870.
- cis-3-Chloroallyl aldehyde => cis-3-Chloroacrylic acid. cis-3-Chloroallyl aldehyde + H2O <=> cis-3-Chloroacrylic acid + 2 H+ (R05238, EC 1.2.1.3). Catalysed by aldehyde dehydrogenase (NAD+): AT302_21935, AT302_01220, AT302_00475, AT302_14985.
